# Lysine biosynthesis - Helicobacter cetorum MIT 00-7128
KEGG pathway hce00300
Organism: Helicobacter cetorum MIT 00-7128 (Prokaryotes > Bacteria > Campylobacterota > Helicobacter)
Projected from a reference pathway through KEGG orthologs, so not all of it need apply to this organism.
Class: Metabolism > Amino acid metabolism

Lysine biosynthesis, succinyl-DAP pathway, aspartate => lysine (module M00016, partly present):
Step 1: L-Aspartate => 4-Phospho-L-aspartate. ATP + L-Aspartate <=> ADP + 4-Phospho-L-aspartate (R00480, EC 2.7.2.4). Catalysed by aspartate kinase: HCW_02640.
Step 2: 4-Phospho-L-aspartate => L-Aspartate 4-semialdehyde. L-Aspartate 4-semialdehyde + Orthophosphate + NADP+ <=> 4-Phospho-L-aspartate + NADPH + H+ (R02291, EC 1.2.1.11). Catalysed by aspartate-semialdehyde dehydrogenase: HCW_07595.
Step 3: L-Aspartate 4-semialdehyde => (2S,4S)-4-Hydroxy-2,3,4,5-tetrahydrodipicolinate. L-Aspartate 4-semialdehyde + Pyruvate <=> (2S,4S)-4-Hydroxy-2,3,4,5-tetrahydrodipicolinate + H2O (R10147, EC 4.3.3.7). Catalysed by 4-hydroxy-tetrahydrodipicolinate synthase: HCW_03700.
Step 4: (2S,4S)-4-Hydroxy-2,3,4,5-tetrahydrodipicolinate => 2,3,4,5-Tetrahydrodipicolinate. 2,3,4,5-Tetrahydrodipicolinate + NAD+ + H2O <=> (2S,4S)-4-Hydroxy-2,3,4,5-tetrahydrodipicolinate + NADH + H+ (R04198, EC 1.17.1.8). Catalysed by 4-hydroxy-tetrahydrodipicolinate reductase: HCW_05350. Alternatively: 2,3,4,5-Tetrahydrodipicolinate + NADP+ + H2O <=> (2S,4S)-4-Hydroxy-2,3,4,5-tetrahydrodipicolinate + NADPH + H+ (R04199, EC 1.17.1.8). Catalysed by 4-hydroxy-tetrahydrodipicolinate reductase: HCW_05350.
Step 5: 2,3,4,5-Tetrahydrodipicolinate => N-Succinyl-2-L-amino-6-oxoheptanedioate. Succinyl-CoA + 2,3,4,5-Tetrahydrodipicolinate + H2O <=> CoA + N-Succinyl-2-L-amino-6-oxoheptanedioate (R04365, EC 2.3.1.117). Catalysed by 2,3,4,5-tetrahydropyridine-2,6-dicarboxylate N-succinyltransferase: HCW_05170.
Step 6: N-Succinyl-2-L-amino-6-oxoheptanedioate <=> N-Succinyl-LL-2,6-diaminoheptanedioate. Reaction R04475. No gene is listed for this step.
Step 7: N-Succinyl-LL-2,6-diaminoheptanedioate => LL-2,6-Diaminoheptanedioate. N-Succinyl-LL-2,6-diaminoheptanedioate + H2O <=> Succinate + LL-2,6-Diaminoheptanedioate (R02734, EC 3.5.1.18). Catalysed by succinyl-diaminopimelate desuccinylase: HCW_07100.
Step 8: LL-2,6-Diaminoheptanedioate <=> meso-2,6-Diaminoheptanedioate (R02735, EC 5.1.1.7). Catalysed by diaminopimelate epimerase: dapF (HCW_06310).
Step 9: meso-2,6-Diaminoheptanedioate => L-Lysine. meso-2,6-Diaminoheptanedioate <=> L-Lysine + CO2 (R00451, EC 4.1.1.20). Catalysed by diaminopimelate decarboxylase: HCW_05655.

Further reactions:
- N6-(L-1,3-Dicarboxypropyl)-L-lysine <=> L-Lysine. N6-(L-1,3-Dicarboxypropyl)-L-lysine + NAD+ + H2O <=> L-Lysine + 2-Oxoglutarate + NADH + H+ (R00715, EC 1.5.1.7). Catalysed by saccharopine dehydrogenase (NAD+, L-lysine forming): HCW_01395.
- meso-2,6-Diaminoheptanedioate => UDP-N-acetylmuramoyl-L-alanyl-gamma-D-glutamyl-meso-2,6-diaminopimelate. ATP + UDP-N-acetylmuramoyl-L-alanyl-D-glutamate + meso-2,6-Diaminoheptanedioate <=> ADP + Orthophosphate + UDP-N-acetylmuramoyl-L-alanyl-gamma-D-glutamyl-meso-2,6-diaminopimelate (R02788, EC 6.3.2.13). Catalysed by UDP-N-acetylmuramoyl-L-alanyl-D-glutamate--2,6-diaminopimelate ligase: murE (HCW_01485).
- UDP-N-acetylmuramoyl-L-alanyl-gamma-D-glutamyl-meso-2,6-diaminopimelate => UDP-N-acetylmuramoyl-L-alanyl-D-glutamyl-6-carboxy-L-lysyl-D-alanyl-D-alanine. ATP + UDP-N-acetylmuramoyl-L-alanyl-gamma-D-glutamyl-meso-2,6-diaminopimelate + D-Alanyl-D-alanine <=> ADP + Orthophosphate + UDP-N-acetylmuramoyl-L-alanyl-D-glutamyl-6-carboxy-L-lysyl-D-alanyl-D-alanine (R04617, EC 6.3.2.10). Catalysed by UDP-N-acetylmuramoyl-tripeptide--D-alanyl-D-alanine ligase: HCW_04760.
- L-Homoserine <=> L-Aspartate 4-semialdehyde. L-Homoserine + NAD+ <=> L-Aspartate 4-semialdehyde + NADH + H+ (R01773, EC 1.1.1.3). Catalysed by homoserine dehydrogenase: HCW_06525.
- L-Homoserine <=> L-Aspartate 4-semialdehyde. L-Homoserine + NADP+ <=> L-Aspartate 4-semialdehyde + NADPH + H+ (R01775, EC 1.1.1.3). Catalysed by homoserine dehydrogenase: HCW_06525.
